Organism: Clupea harengus. Proteins placed by automatic annotation (unreviewed entries).

Sub-pathway: glutaryl-CoA from L-lysine
Step 1 of 6: saccharopine dehydrogenase (NADP(+), L-lysine-forming) (EC 1.5.1.8); saccharopine dehydrogenase (NAD(+), L-glutamate-forming) (EC 1.5.1.9). Genes: aass (A0A8M1KNW3)
  L-saccharopine + NADP(+) + H2O = L-lysine + 2-oxoglutarate + NADPH + H(+) [RHEA:19373]
  L-saccharopine + NAD(+) + H2O = (S)-2-amino-6-oxohexanoate + L-glutamate + NADH + H(+) [RHEA:24520]
Step 1 of 6: saccharopine dehydrogenase (NAD(+), L-glutamate-forming) (EC 1.5.1.9); saccharopine dehydrogenase (NADP(+), L-lysine-forming) (EC 1.5.1.8). Genes: aass (A0A6P8F504)
  L-saccharopine + NAD(+) + H2O = (S)-2-amino-6-oxohexanoate + L-glutamate + NADH + H(+) [RHEA:24520]
  L-saccharopine + NADP(+) + H2O = L-lysine + 2-oxoglutarate + NADPH + H(+) [RHEA:19373]

Not placed at a step:
Other members. Genes: dlst (A0A6P8GT31)

Pathway: L-lysine degradation via saccharopine pathway (amino-acid degradation) in Clupea harengus.
